Pyridoxine 5'-phosphate biosynthesis in Poseidonibacter parvus

Class: Cofactor biosynthesis. Proteins placed by automatic annotation (unreviewed entries).

Sub-pathway: pyridoxine 5'-phosphate from D-erythrose 4-phosphate
Step 4 of 5: 4-hydroxythreonine-4-phosphate dehydrogenase (EC 1.1.1.262). Genes: pdxA (LPB137_04260, A0A1P8KKM1)
  4-(phosphooxy)-L-threonine + NAD(+) = 3-amino-2-oxopropyl phosphate + CO2 + NADH [RHEA:32275]
Step 5 of 5: pyridoxine 5'-phosphate synthase (EC 2.6.99.2). Genes: pdxJ (LPB137_04265, A0A1P8KKN2)
  3-amino-2-oxopropyl phosphate + 1-deoxy-D-xylulose 5-phosphate = pyridoxine 5'-phosphate + phosphate + 2 H2O + H(+) [RHEA:15265]
